Organism: Hydrogeniiclostridium mannosilyticum. Proteins placed by automatic annotation (unreviewed entries).

Sub-pathway: AMP from IMP
Step 1 of 2: adenylosuccinate synthase (EC 6.3.4.4). Genes: purA (DPQ25_10975, A0A328UC92)
  IMP + L-aspartate + GTP = N(6)-(1,2-dicarboxyethyl)-AMP + GDP + phosphate + 2 H(+) [RHEA:15753]
Step 2 of 2: adenylosuccinate lyase (EC 4.3.2.2). Genes: DPQ25_10980 (A0A328UG93)
  (2S)-2-[5-amino-1-(5-phospho-beta-D-ribosyl)imidazole-4-carboxamido]succinate = 5-amino-1-(5-phospho-beta-D-ribosyl)imidazole-4-carboxamide + fumarate [RHEA:23920]
  N(6)-(1,2-dicarboxyethyl)-AMP = fumarate + AMP [RHEA:16853]

Pathway: AMP biosynthesis via de novo pathway (purine metabolism) in Hydrogeniiclostridium mannosilyticum.
